Organism: Cucumis sativus
Source: MapMan bin assignment (MapMan store resource 536)

Genes assigned to this bin (1):
- csav3_7g029830

MapMan bin: Protein homeostasis > protein quality control > ER Quality Control (ERQC) machinery > BiP chaperone system > ERdj3B-BiP-SDF2 chaperone complex > co-chaperone component ERdj3b
Identifier: 19.1.1.2.1.2
Parent bin: Protein homeostasis > protein quality control > ER Quality Control (ERQC) machinery > BiP chaperone system > ERdj3B-BiP-SDF2 chaperone complex
